Reactions with no subsystem in Kluyveromyces lactis (part 4 of 19)
Subsystem of ecModel_batch_improved (Yeast-Species-GEMs, ec_Kluyveromyces_lactis_GEM), a genome-scale metabolic model of Kluyveromyces lactis. It holds 3572 reactions and 668 genes.

- dolichyl phosphate [endoplasmic reticulum] + H+ [endoplasmic reticulum] + G00140 [endoplasmic reticulum] + 5.848e-07 prot_Q6CU99 [cytoplasm] -> dolichyl D-mannosyl phosphate [endoplasmic reticulum] + G00149 [endoplasmic reticulum]. GPI mannosyltransferase 4 (EC 2.4.1.-) (GPI mannosyltransferase IV) (GPI-MT-IV) (reversible) (No1), encoded by SMP3.
- dolichyl D-mannosyl phosphate [endoplasmic reticulum] + G00149 [endoplasmic reticulum] + 5.848e-07 prot_Q6CU99 [cytoplasm] -> dolichyl phosphate [endoplasmic reticulum] + H+ [endoplasmic reticulum] + G00140 [endoplasmic reticulum]. GPI mannosyltransferase 4 (EC 2.4.1.-) (GPI mannosyltransferase IV) (GPI-MT-IV) (No1), encoded by SMP3.
- Protein asparagine + G00008 -> H+ + Dolichyl diphosphate + G00009 in the endoplasmic reticulum. Dolichyl-diphosphooligosaccharide--protein glycosyltransferase subunit STT3 (Oligosaccharyl transferase subunit STT3) (EC 2.4.99.18), encoded by Q6CTM0_KLULA. NOTES: added after new annotation (PR #142)
- H+ + Dolichyl diphosphate + G00009 -> Protein asparagine + G00008 in the endoplasmic reticulum. Dolichyl-diphosphooligosaccharide--protein glycosyltransferase subunit STT3 (Oligosaccharyl transferase subunit STT3) (EC 2.4.99.18) (reversible), encoded by Q6CTM0_KLULA. NOTES: added after new annotation (PR #142)
- H2O + G00009 -> G00171 + D-glucose in the endoplasmic reticulum. Mannosyl-oligosaccharide glucosidase (EC 3.2.1.106) (Processing A-glucosidase I) (Glucosidase I), encoded by Q6CNQ6_KLULA. NOTES: added after new annotation (PR #142)
- H2O + G00171 -> D-glucose + G00010 in the endoplasmic reticulum. Glucosidase 2 subunit alpha (EC 3.2.1.84) (Alpha-glucosidase II subunit alpha) (Glucosidase II subunit alpha) (Reversal of TOR2 lethality protein 2), encoded by Q6CKL7_KLULA. NOTES: added after new annotation (PR #142)
- D-glucose + G00010 -> H2O + G00171 in the endoplasmic reticulum. Glucosidase 2 subunit alpha (EC 3.2.1.84) (Alpha-glucosidase II subunit alpha) (Glucosidase II subunit alpha) (Reversal of TOR2 lethality protein 2) (reversible), encoded by Q6CKL7_KLULA. NOTES: added after new annotation (PR #142)
- G00171 + D-glucose -> H2O + G00009 in the endoplasmic reticulum. Mannosyl-oligosaccharide glucosidase (EC 3.2.1.106) (Processing A-glucosidase I) (Glucosidase I) (reversible), encoded by Q6CNQ6_KLULA. NOTES: added after new annotation (PR #142)
- D-glucose + G00011 -> H2O + G00010 in the endoplasmic reticulum. Glucosidase 2 subunit alpha (EC 3.2.1.84) (Alpha-glucosidase II subunit alpha) (Glucosidase II subunit alpha) (Reversal of TOR2 lethality protein 2) (reversible), encoded by Q6CKL7_KLULA. NOTES: added after new annotation (PR #142)
- H2O + G00010 -> D-glucose + G00011 in the endoplasmic reticulum. Glucosidase 2 subunit alpha (EC 3.2.1.84) (Alpha-glucosidase II subunit alpha) (Glucosidase II subunit alpha) (Reversal of TOR2 lethality protein 2), encoded by Q6CKL7_KLULA. NOTES: added after new annotation (PR #142)
- 4 H2O [endoplasmic reticulum] + G00011 [endoplasmic reticulum] + 8.1952e-08 prot_Q6CWG3 [cytoplasm] -> G00012 [endoplasmic reticulum] + 4 D-mannose [endoplasmic reticulum]. Endoplasmic reticulum mannosyl-oligosaccharide 1,2-alpha-mannosidase (EC 3.2.1.113) (ER alpha-1,2-mannosidase) (Man(9)-alpha-mannosidase) (No1), encoded by Q6CWG3_KLULA.
- G00012 [endoplasmic reticulum] + 4 D-mannose [endoplasmic reticulum] + 8.1952e-08 prot_Q6CWG3 [cytoplasm] -> 4 H2O [endoplasmic reticulum] + G00011 [endoplasmic reticulum]. Endoplasmic reticulum mannosyl-oligosaccharide 1,2-alpha-mannosidase (EC 3.2.1.113) (ER alpha-1,2-mannosidase) (Man(9)-alpha-mannosidase) (reversible) (No1), encoded by Q6CWG3_KLULA.
- H2O [endoplasmic reticulum] + G00011 [endoplasmic reticulum] + 8.1952e-08 prot_Q6CWG3 [cytoplasm] -> G10694 [endoplasmic reticulum] + D-mannose [endoplasmic reticulum]. alpha 1,2-mannosyloligosaccharide alpha-D-mannohydrolase (No1), encoded by Q6CWG3_KLULA.
- GDP-alpha-D-mannose + G10694 -> H+ + GDP + G01813 in the endoplasmic reticulum. Initiation-specific alpha-1,6-mannosyltransferase (EC 2.4.1.232) (Outer chain elongation protein 1), encoded by F2Z691_KLULA. NOTES: added after new annotation (PR #142)
- H+ + GDP + G01813 -> GDP-alpha-D-mannose + G10694 in the endoplasmic reticulum. Initiation-specific alpha-1,6-mannosyltransferase (EC 2.4.1.232) (Outer chain elongation protein 1) (reversible), encoded by F2Z691_KLULA. NOTES: added after new annotation (PR #142)
- GDP-alpha-D-mannose [endoplasmic reticulum] + G00003 [endoplasmic reticulum] + 5.848e-07 prot_Q6CWQ0 [cytoplasm] -> H+ [endoplasmic reticulum] + GDP [endoplasmic reticulum] + G00004 [endoplasmic reticulum]. Alpha-1,3/1,6-mannosyltransferase ALG2 (EC 2.4.1.132) (EC 2.4.1.257) (Asparagine-linked glycosylation protein 2) (GDP-Man:Man(1)GlcNAc(2)-PP-Dol alpha-1,3-mannosyltransferase) (GDP-Man:Man(1)GlcNAc(2)-PP-dolichol mannosyltransferase) (GDP-Man:Man(2)GlcNAc(2)-PP-Dol alpha-1,6-mannosyltransferase) (No1), encoded by ALG2.
- GDP-alpha-D-mannose [endoplasmic reticulum] + G00004 [endoplasmic reticulum] + 5.848e-07 prot_Q6CWQ0 [cytoplasm] -> H+ [endoplasmic reticulum] + GDP [endoplasmic reticulum] + G00005 [endoplasmic reticulum]. GDP-D-mannose:D-Man-alpha-(1->3)-D-Man-beta-(1->4)-D-GlcNAc-beta-(1->4)-D-GlcNAc-diphosphodolichol alpha-6-mannosyltransferase (No1), encoded by ALG2.
- 2 GDP-alpha-D-mannose [endoplasmic reticulum] + G00005 [endoplasmic reticulum] + 5.848e-07 prot_Q6CLD6 [cytoplasm] -> 2 H+ [endoplasmic reticulum] + 2 GDP [endoplasmic reticulum] + G10526 [endoplasmic reticulum]. GDP-mannose:glycolipid 1,2-alpha-D-mannosyltransferase (No1), encoded by ALG11.
- 2 GDP-alpha-D-mannose [endoplasmic reticulum] + G10526 [endoplasmic reticulum] + 5.848e-07 prot_Q6CLD6 [cytoplasm] -> 2 H+ [endoplasmic reticulum] + 2 GDP [endoplasmic reticulum] + G00006 [endoplasmic reticulum]. GDP-mannose:glycolipid 1,2-alpha-D-mannosyltransferase (No1), encoded by ALG11.
- 2 H+ [endoplasmic reticulum] + 2 GDP [endoplasmic reticulum] + G00006 [endoplasmic reticulum] + 0.0003268 prot_Q6CLD6 [cytoplasm] -> 2 GDP-alpha-D-mannose [endoplasmic reticulum] + G10526 [endoplasmic reticulum]. GDP-mannose:glycolipid 1,2-alpha-D-mannosyltransferase (reversible) (No1), encoded by ALG11.
- 2 H+ [endoplasmic reticulum] + 2 GDP [endoplasmic reticulum] + G10526 [endoplasmic reticulum] + 0.0003268 prot_Q6CLD6 [cytoplasm] -> 2 GDP-alpha-D-mannose [endoplasmic reticulum] + G00005 [endoplasmic reticulum]. GDP-mannose:glycolipid 1,2-alpha-D-mannosyltransferase (reversible) (No1), encoded by ALG11.
- H+ [endoplasmic reticulum] + GDP [endoplasmic reticulum] + G00005 [endoplasmic reticulum] + 0.0001634 prot_Q6CWQ0 [cytoplasm] -> GDP-alpha-D-mannose [endoplasmic reticulum] + G00004 [endoplasmic reticulum]. GDP-D-mannose:D-Man-alpha-(1->3)-D-Man-beta-(1->4)-D-GlcNAc-beta-(1->4)-D-GlcNAc-diphosphodolichol alpha-6-mannosyltransferase (reversible) (No1), encoded by ALG2.
- H+ [endoplasmic reticulum] + GDP [endoplasmic reticulum] + G00004 [endoplasmic reticulum] + 0.0001634 prot_Q6CWQ0 [cytoplasm] -> GDP-alpha-D-mannose [endoplasmic reticulum] + G00003 [endoplasmic reticulum]. Alpha-1,3/1,6-mannosyltransferase ALG2 (EC 2.4.1.132) (EC 2.4.1.257) (Asparagine-linked glycosylation protein 2) (GDP-Man:Man(1)GlcNAc(2)-PP-Dol alpha-1,3-mannosyltransferase) (GDP-Man:Man(1)GlcNAc(2)-PP-dolichol mannosyltransferase) (GDP-Man:Man(2)GlcNAc(2)-PP-Dol alpha-1,6-mannosyltransferase) (reversible) (No1), encoded by ALG2.
- G10694 [endoplasmic reticulum] + D-mannose [endoplasmic reticulum] + 8.1952e-08 prot_Q6CWG3 [cytoplasm] -> H2O [endoplasmic reticulum] + G00011 [endoplasmic reticulum]. alpha 1,2-mannosyloligosaccharide alpha-D-mannohydrolase (reversible) (No1), encoded by Q6CWG3_KLULA.
- UDP-D-glucose [endoplasmic reticulum] -> UDP-D-glucose [cytoplasm]. UDP-D-glucose transport (reversible), no gene assigned. NOTES: added after Gapfilling (PR #185); MNXR105071
- UDP-D-glucose [cytoplasm] -> (1->6)-beta-D-glucan [cell envelope] + H+ [cytoplasm] + UDP [cytoplasm]. 1,6-beta-glucan synthase, encoded by KLLA0_E03697g.
- 0.748515 (1->3)-beta-D-glucan [cell envelope] + 0.250092 (1->6)-beta-D-glucan [cell envelope] + 0.361415 glycogen [cytoplasm] + 0.71094 mannan [cytoplasm] + 0.138276 trehalose [cytoplasm] -> carbohydrate [cytoplasm]. carbohydrate pseudoreaction, no gene assigned.
- UDP-D-glucose [cytoplasm] -> UDP-D-glucose [endoplasmic reticulum]. UDP-D-glucose transport, no gene assigned. NOTES: added after Gapfilling (PR #185); MNXR105071
- ergosterol + UDP-D-glucose + 5.848e-07 prot_Q6CUV2 -> ergosterol 3-beta-D-glucoside + H+ + UDP in the cytoplasm. UDP-glucose:ergosterol glucosyltransferase (No1), encoded by ATG26.
- 2 H+ [cytoplasm] + UMP [mitochondrion] + UTP [cytoplasm] -> 2 H+ [mitochondrion] + UMP [cytoplasm] + UTP [mitochondrion]. UTP/UMP antiport, encoded by Q6CM21_KLULA.
- H2O [extracellular] -> H2O [cytoplasm]. water diffusion, encoded by KLLA0_B10010g.
- 5'-phosphoribosyl-5-aminoimidazole + 2 H+ -> 4-amino-5-hydroxymethyl-2-methylpyrimidine + glycolaldehyde + phosphate in the cytoplasm. 4-amino-5-hydroxymethyl-2-methylpyrimidine synthetase, encoded by KLLA0_C19085g.
- 5-formyltetrahydrofolic acid + ATP -> 5,10-methenyl-THF + ADP + phosphate in the mitochondrion. 5-formethyltetrahydrofolate cyclo-ligase, encoded by Q6CX89_KLULA.
- O-acetylcarnitine [peroxisome] -> O-acetylcarnitine [cytoplasm]. acetylcarnitine transport, no gene assigned.
- (R)-carnitine [mitochondrion] + O-acetylcarnitine [cytoplasm] -> (R)-carnitine [cytoplasm] + O-acetylcarnitine [mitochondrion]. carnithine-acetylcarnithine carrier, encoded by Q6CTE0_KLULA.
- (R)-carnitine [cytoplasm] -> (R)-carnitine [peroxisome]. carnitine transport, no gene assigned.
- (R)-carnitine [cytoplasm] + O-acetylcarnitine [peroxisome] -> (R)-carnitine [peroxisome] + O-acetylcarnitine [cytoplasm]. carnitine-acetylcarnitine carrier, no gene assigned.
- O-acetylcarnitine [cytoplasm] -> O-acetylcarnitine [mitochondrion]. O-acetylcarnintine transport into mitochondria, encoded by Q6CTE0_KLULA.
- (R)-carnitine [cytoplasm] -> (R)-carnitine [extracellular]. L-carnitine transport (reversible), encoded by Q6CT30_KLULA.
- (R)-carnitine [extracellular] -> (R)-carnitine [cytoplasm]. L-carnitine transport, encoded by Q6CT30_KLULA.
- ADP [cytoplasm] -> ADP [nucleus]. ADP transport, no gene assigned.
- ADP [cytoplasm] -> ADP [endoplasmic reticulum]. ADP transport, no gene assigned.
- AMP [nucleus] -> AMP [cytoplasm]. AMP transport, no gene assigned.
- ATP [cytoplasm] -> ATP [nucleus]. ATP diffusion, no gene assigned.
- ATP [cytoplasm] -> ATP [endoplasmic reticulum]. ATP transport, no gene assigned.
- carbon dioxide + H2O -> bicarbonate + H+ in the mitochondrion. bicarbonate formation, no gene assigned.
- bicarbonate + H+ -> carbon dioxide + H2O in the mitochondrion. bicarbonate formation (reversible), no gene assigned.
- carbon dioxide + H2O -> bicarbonate + H+ in the nucleus. bicarbonate formation, no gene assigned.
- bicarbonate + H+ -> carbon dioxide + H2O in the nucleus. bicarbonate formation (reversible), no gene assigned.
- bicarbonate [nucleus] -> bicarbonate [cytoplasm]. bicarbonate transport (reversible), no gene assigned.
- bicarbonate [cytoplasm] -> bicarbonate [nucleus]. bicarbonate transport, no gene assigned.
- ATP + bicarbonate + L-threonine + 1.3617e-06 prot_Q6CY52 -> diphosphate + H2O + L-Threonylcarbamoyladenylate in the cytoplasm. ATP:L-threonyl,bicarbonate adenylyltransferase (No1), encoded by Q6CY52_KLULA.
- bicarbonate + H+ + 1.382e-10 prot_Q6CLC6 -> carbon dioxide + H2O in the cytoplasm. bicarbonate formation (reversible) (No1), encoded by Q6CLC6_KLULA.
- carbon dioxide + H2O -> bicarbonate + H+ in the extracellular. bicarbonate formation, no gene assigned.
- bicarbonate + H+ -> carbon dioxide + H2O in the extracellular. bicarbonate formation (reversible), no gene assigned.
- chorismate -> 4-hydroxybenzoate + pyruvate in the cytoplasm. chorismate pyruvate lyase, no gene assigned.
- CMP + H2O -> cytosine + ribose-5-phosphate in the cytoplasm. CMP nucleosidase, no gene assigned.
- carbon dioxide [cytoplasm] -> carbon dioxide [endoplasmic reticulum]. CO2 transport, no gene assigned.
- carbon dioxide [nucleus] -> carbon dioxide [cytoplasm]. CO2 transport, no gene assigned.
- carbon dioxide [cytoplasm] -> carbon dioxide [peroxisome]. CO2 transport, no gene assigned.
- carbon dioxide [cytoplasm] -> carbon dioxide [mitochondrion]. CO2 transport, no gene assigned.
- carbon dioxide [cytoplasm] -> carbon dioxide [extracellular]. CO2 transport, no gene assigned.
- coenzyme A [cytoplasm] -> coenzyme A [endoplasmic reticulum]. coenzyme A transport, no gene assigned.
- coenzyme A [cytoplasm] -> coenzyme A [nucleus]. coenzyme A transport, no gene assigned.
- coenzyme A [peroxisome] -> coenzyme A [cytoplasm]. coenzyme A transport, no gene assigned.
- ATP + CMP -> ADP + CDP in the cytoplasm. cytidylate kinase (CMP), no gene assigned.
- CDP [cytoplasm] -> CDP [nucleus]. CDP transport, no gene assigned.
- CDP [nucleus] -> CDP [cytoplasm]. CDP transport (reversible), no gene assigned.
- CDP [cytoplasm] -> CDP [endoplasmic reticulum membrane]. CDP transport, cytoplasm-ER membrane, no gene assigned.
- CDP [endoplasmic reticulum membrane] -> CDP [cytoplasm]. CDP transport, cytoplasm-ER membrane (reversible), no gene assigned.
- ATP + H+ + H2O -> ammonium + ITP in the cytoplasm. ATP deamination, no gene assigned.
- ADP + H+ + H2O -> ammonium + IDP in the cytoplasm. ADP deamination, no gene assigned.
- 2'-deoxyadenosine [extracellular] -> 2'-deoxyadenosine [cytoplasm]. deoxyadenosine transport, no gene assigned.
- deoxycytidine [extracellular] -> deoxycytidine [cytoplasm]. deoxycytidine transport, no gene assigned.
- 2'-deoxyguanosine [extracellular] -> 2'-deoxyguanosine [cytoplasm]. deoxyguanosine transport, no gene assigned.
- 2'-deoxyinosine [extracellular] -> 2'-deoxyinosine [cytoplasm]. deoxyinosine transport, no gene assigned.
- 2'-deoxyuridine [extracellular] -> 2'-deoxyuridine [cytoplasm]. deoxyuridine transport, encoded by Q6CPE6_KLULA.
- 2'-deoxyuridine + ATP -> ADP + dUMP + H+ in the cytoplasm. deoxyuridine kinase (ATP:deoxyuridine), no gene assigned.
- dUMP [cytoplasm] -> dUMP [nucleus]. dUMP transport, no gene assigned.
- dUMP [nucleus] -> dUMP [cytoplasm]. dUMP transport (reversible), no gene assigned.
- 3'-dephospho-CoA + ATP -> ADP + coenzyme A + H+ in the cytoplasm. dephospho-CoA kinase, no gene assigned.
- 7,8-dihydroneopterin 3'-triphosphate + H2O -> 7,8-dihydroneopterin 3'-phosphate + diphosphate + H+ in the cytoplasm. dihydroneopterin triphosphate pyrophosphatase, no gene assigned.
- 7,8-dihydroneopterin 3'-phosphate + H2O + 9.2593e-05 prot_Q6CPX3 -> 7,8-dihydroneopterin + phosphate in the cytoplasm. dihydroneopterin monophosphate dephosphorylase (No1), encoded by GET3.
- 7,8-dihydroneopterin [cytoplasm] -> 7,8-dihydroneopterin [mitochondrion]. dhnpt transport, no gene assigned.
- 7,8-dihydroneopterin [mitochondrion] -> 7,8-dihydroneopterin [cytoplasm]. dhnpt transport (reversible), no gene assigned.
- diphosphate [cytoplasm] -> diphosphate [peroxisome]. diphosphate transport, no gene assigned.
- ATP + FMN + H+ -> diphosphate + FAD in the mitochondrion. FMN adenylyltransferase, encoded by Q6CND7_KLULA.
- formate [mitochondrion] -> formate [cytoplasm]. formate transport, no gene assigned.
- formate [cytoplasm] -> formate [extracellular]. formate transport (reversible), encoded by Q6CLF9_KLULA or Kluyveromyces_lactis@Seq_2740.
- formate [extracellular] -> formate [cytoplasm]. formate transport, encoded by Q6CLF9_KLULA or Kluyveromyces_lactis@Seq_2740.
- ATP + D-fructose 1-phosphate -> ADP + D-fructose 1,6-bisphosphate + H+ in the cytoplasm. fructose-1-phosphate kinase, no gene assigned.
- GDP [Golgi] -> GDP [cytoplasm]. GDP transport, no gene assigned.
- GDP [cytoplasm] -> GDP [nucleus]. GDP transport, no gene assigned.
- guanosine [extracellular] -> guanosine [cytoplasm]. guanosine transport, no gene assigned.
- ATP + guanosine -> ADP + GMP + H+ in the cytoplasm. guanosine kinase, no gene assigned.
- GMP [cytoplasm] + H+ [cytoplasm] -> H+ [extracellular] + GMP [extracellular]. GMP transport via proton symport (reversible), no gene assigned. NOTES: added after the Biolog update (PR #149); seed:rxn05471;GMP_P Source
- H+ [extracellular] + GMP [extracellular] -> GMP [cytoplasm] + H+ [cytoplasm]. GMP transport via proton symport, no gene assigned. NOTES: added after the Biolog update (PR #149); seed:rxn05471;GMP_P Source
- guanosine [cytoplasm] -> guanosine [mitochondrion]. guanosine transport, no gene assigned.
- H+ [extracellular] -> H+ [cytoplasm]. H+ diffusion, no gene assigned.
- H+ [cytoplasm] -> H+ [endoplasmic reticulum]. H+ diffusion, no gene assigned.
- H+ [cytoplasm] -> H+ [Golgi]. H+ diffusion, no gene assigned.
- H+ [cytoplasm] -> H+ [lipid particle]. H+ diffusion, no gene assigned.
- H+ [cytoplasm] -> H+ [nucleus]. H+ diffusion, no gene assigned.
- H+ [cytoplasm] -> H+ [peroxisome]. H+ diffusion, no gene assigned.
- H+ [cytoplasm] -> H+ [vacuole]. H+ diffusion, no gene assigned.
- hydrogen peroxide [cytoplasm] -> hydrogen peroxide [nucleus]. hydrogen peroxide transport, no gene assigned.
- inosine [extracellular] -> inosine [cytoplasm]. inosine transport, no gene assigned.
- ATP + inosine -> ADP + H+ + IMP in the cytoplasm. insosine kinase, no gene assigned.
- 1-pyrroline-3-hydroxy-5-carboxylic acid + H+ + H2O -> L-4-hydroxyglutamic semialdehyde in the mitochondrion. L-1-pyrroline-3-hydroxy-5-carboxylate spontaneous conversion to L-4-hydroxyglutamate semialdehyde, no gene assigned.
- H+ + L-2-amino-3-oxobutanoate -> aminoacetone + carbon dioxide in the cytoplasm. L-2-amino-3-oxobutanoate decarboxylation (spontaneous), no gene assigned.
- aminoacetone + H2O + oxygen + 0.00019026 prot_Q6CMR0 -> ammonium + hydrogen peroxide + methylglyoxal in the cytoplasm. Aminoacetone:oxygen oxidoreductase(deaminating)(flavin-containing) (No1), encoded by KLLA0_E18371g.
- (R)-carnitine [mitochondrion] -> (R)-carnitine [cytoplasm]. L-carnitine transport, encoded by Q6CTE0_KLULA.
- L-isoleucine [mitochondrion] -> L-isoleucine [cytoplasm]. L-isoleucine transport, no gene assigned.
- H+ [vacuole] + L-isoleucine [cytoplasm] -> H+ [cytoplasm] + L-isoleucine [vacuole]. L-isoleucine transport, encoded by Q6CRE1_KLULA.
- H+ [cytoplasm] + L-isoleucine [cytoplasm] -> H+ [extracellular] + L-isoleucine [extracellular]. L-isoleucine transport (reversible), encoded by KLLA0_C01606g or Q6CW55_KLULA or Q6CX68_KLULA or KLLA0_A06886g or Q6CX27_KLULA or KLLA0_F01012g.
- H+ [extracellular] + L-isoleucine [extracellular] -> H+ [cytoplasm] + L-isoleucine [cytoplasm]. L-isoleucine transport, encoded by KLLA0_C01606g or Q6CW55_KLULA or Q6CX68_KLULA or KLLA0_A06886g or Q6CX27_KLULA or KLLA0_F01012g.
- NADPH [cytoplasm] -> NADPH [endoplasmic reticulum]. NADPH transport, no gene assigned.
- ammonium [cytoplasm] -> ammonium [mitochondrion]. NH3 transport, no gene assigned.
- NMN [extracellular] -> NMN [cytoplasm]. NMN transport, no gene assigned.
- NMN [cytoplasm] -> NMN [nucleus]. NMN transport, no gene assigned.
- NMN [nucleus] -> NMN [cytoplasm]. NMN transport (reversible), no gene assigned.
- NMN [cytoplasm] -> NMN [peroxisome]. NMN transport, no gene assigned.
- NMN [peroxisome] -> NMN [cytoplasm]. NMN transport (reversible), no gene assigned.
- oxygen [cytoplasm] -> oxygen [endoplasmic reticulum]. O2 transport, no gene assigned.
- oxygen [cytoplasm] -> oxygen [mitochondrion]. O2 transport, no gene assigned.
- oxygen [extracellular] -> oxygen [cytoplasm]. O2 transport, no gene assigned.
- oxygen [cytoplasm] -> oxygen [peroxisome]. O2 transport, no gene assigned.
- glutathione disulfide [extracellular] -> glutathione disulfide [cytoplasm]. oxidized glutathione uniport, encoded by Q6CQ27_KLULA or KLLA0_E00419g.
- phosphate [cytoplasm] -> phosphate [vacuole]. phosphate transport, encoded by Q6CL30_KLULA or Q6CUN9_KLULA.
- diphosphate [cytoplasm] -> diphosphate [mitochondrion]. pyrophosphate transport, no gene assigned.
- riboflavin [extracellular] -> riboflavin [cytoplasm]. riboflavin transport, encoded by Q6CKS2_KLULA or KLLA0_F03168g or Q6CXL7_KLULA.
- D-ribose [extracellular] -> D-ribose [cytoplasm]. ribose transporter, encoded by RAG1_KLULA.
- H2O + TMP -> phosphate + thiamine in the cytoplasm. thiamin phosphatase, encoded by KLLA0_A00176g or KLLA0_C19338g or KLLA0_E24949g or KLLA0_A00176g or KLLA0_A00176g.
- ATP + TMP -> ADP + TDP in the cytoplasm. thiamine-phosphate kinase, no gene assigned.
- TDP [cytoplasm] -> TDP [mitochondrion]. thiamine diphosphate transport, encoded by TPC1.
- H2O [cytoplasm] -> H2O [endoplasmic reticulum]. water diffusion, encoded by KLLA0_B10010g.
- H2O [cytoplasm] -> H2O [Golgi]. water diffusion, no gene assigned.
- H2O [cytoplasm] -> H2O [mitochondrion]. water diffusion, no gene assigned.
- H2O [cytoplasm] -> H2O [nucleus]. water diffusion, no gene assigned.
- H2O [cytoplasm] -> H2O [peroxisome]. water diffusion, no gene assigned.
- H2O [cytoplasm] -> H2O [vacuole]. water diffusion, no gene assigned.
- xanthosine [extracellular] -> xanthosine [cytoplasm]. xanthosine transport, no gene assigned.
- coenzyme A [cytoplasm] -> coenzyme A [lipid particle]. coenzyme A: cytoplasm to LP, no gene assigned.
- H+ [cytoplasm] -> H+ [mitochondrion]. proton leak, no gene assigned.
- H+ [cytoplasm] -> H+ [endoplasmic reticulum membrane]. H+ transport, cytoplasm-ER membrane, no gene assigned.
- H2O [cytoplasm] -> H2O [endoplasmic reticulum membrane]. H2O transport, cytoplasm-ER membrane, encoded by KLLA0_B10010g.
- carbon dioxide [cytoplasm] -> carbon dioxide [endoplasmic reticulum membrane]. CO2 transport, cytoplasm-ER membrane, no gene assigned.
- coenzyme A [cytoplasm] -> coenzyme A [endoplasmic reticulum membrane]. coenzyme A transport, cytoplasm-ER membrane, no gene assigned.
- NADPH [cytoplasm] -> NADPH [endoplasmic reticulum membrane]. NADPH transport, cytoplasm-ER membrane, no gene assigned.
- oxygen [cytoplasm] -> oxygen [endoplasmic reticulum membrane]. O2 transport, cytoplasm-ER membrane, no gene assigned.
- NADH [cytoplasm] -> NADH [endoplasmic reticulum membrane]. NADH transport, cytoplasm-ER membrane, no gene assigned.
- NAD [cytoplasm] -> NAD [endoplasmic reticulum membrane]. NAD transport, cytoplasm-ER membrane, no gene assigned.
- diphosphate [cytoplasm] -> diphosphate [endoplasmic reticulum membrane]. diphosphate transport, cytoplasm-ER membrane, no gene assigned.
- phosphate [cytoplasm] -> phosphate [endoplasmic reticulum membrane]. phosphate transport, cytoplasm-ER membrane, no gene assigned.
- CMP [cytoplasm] -> CMP [endoplasmic reticulum membrane]. CMP transport, cytoplasm-ER membrane, no gene assigned.
- ATP [cytoplasm] -> ATP [endoplasmic reticulum membrane]. ATP transport, cytoplasm-ER membrane, no gene assigned.
- AMP [cytoplasm] -> AMP [endoplasmic reticulum membrane]. AMP transport, cytoplasm-ER membrane, no gene assigned.
- NADPH [cytoplasm] -> NADPH [lipid particle]. NADPH transport, cytoplasm-lipid particle, no gene assigned.
- ATP [cytoplasm] -> ATP [lipid particle]. ATP transport, cytoplasm-lipid particle, no gene assigned.
- AMP [cytoplasm] -> AMP [lipid particle]. AMP transport, cytoplasm-lipid particle, no gene assigned.
- diphosphate [cytoplasm] -> diphosphate [lipid particle]. diphosphate transport, cytoplasm-lipid particle, no gene assigned.
- H2O [cytoplasm] -> H2O [lipid particle]. H2O transport, cytoplasm-lipid particle, no gene assigned.
- ATP [cytoplasm] -> ATP [cell envelope]. ATP transport, cytoplasm-cell envelope, no gene assigned.
- ADP [cytoplasm] -> ADP [cell envelope]. ADP transport, cytoplasm-cell envelope, no gene assigned.
- H+ [cytoplasm] -> H+ [cell envelope]. H+ transport, cytoplasm-cell envelope, no gene assigned.
- H2O [cytoplasm] -> H2O [cell envelope]. H2O transport, cytoplasm-cell envelope, encoded by KLLA0_B10010g.
- phosphate [cytoplasm] -> phosphate [cell envelope]. phosphate transport, cytoplasm-cell envelope, encoded by Kluyveromyces_lactis@Seq_1199 or Q6CL30_KLULA or Q6CUN9_KLULA.
- H2O [cytoplasm] -> H2O [vacuolar membrane]. H2O transport, cytoplasm-vacuolar membrane, no gene assigned.
- phosphate [cytoplasm] -> phosphate [vacuolar membrane]. phosphate transport, cytoplasm-vacuolar membrane, encoded by Q6CL30_KLULA or Q6CUN9_KLULA.
- H+ [cytoplasm] -> H+ [vacuolar membrane]. H+ transport, cytoplasm-vacuolar membrane, no gene assigned.
- ATP [cytoplasm] -> ATP [vacuolar membrane]. ATP transport, cytoplasm-vacuolar membrane, no gene assigned.
- ADP [cytoplasm] -> ADP [vacuolar membrane]. ADP transport, cytoplasm-vacuolar membrane, no gene assigned.
- carbon dioxide [cytoplasm] -> carbon dioxide [vacuolar membrane]. carbon dioxide transport, cytoplasm-vacuolar membrane, no gene assigned.
- H2O [cytoplasm] -> H2O [Golgi membrane]. H2O transport, cytoplasm-Golgi membrane, no gene assigned.
- phosphate [cytoplasm] -> phosphate [Golgi membrane]. phosphate transport, cytoplasm-Golgi membrane, no gene assigned.
- H+ [cytoplasm] -> H+ [Golgi membrane]. H+ transport, cytoplasm-Golgi membrane, no gene assigned.
- carbon dioxide [cytoplasm] -> carbon dioxide [Golgi membrane]. carbon dioxide transport, cytoplasm-Golgi membrane, no gene assigned.
- ATP [cytoplasm] -> ATP [Golgi membrane]. ATP transport, cytoplasm-Golgi membrane, no gene assigned.
- ADP [cytoplasm] -> ADP [Golgi membrane]. ADP transport, cytoplasm-Golgi membrane, no gene assigned.
- H2O [cytoplasm] -> H2O [mitochondrial membrane]. H2O transport, cytoplasm-mitochondrial membrane, no gene assigned.
- carbon dioxide [cytoplasm] -> carbon dioxide [mitochondrial membrane]. carbon dioxide transport, cytoplasm-mitochondrial membrane, no gene assigned.
- coenzyme A [mitochondrial membrane] -> coenzyme A [cytoplasm]. coenzyme A transport, mitochondrial membrane-cytoplasm, encoded by Q6CMP3_KLULA.
- phosphate [endoplasmic reticulum] -> phosphate [endoplasmic reticulum membrane]. phosphate transport, ER-ER membrane, no gene assigned.
- H+ [mitochondrion] -> H+ [mitochondrial membrane]. H+ transport, mitochondrion-mitochondrial membrane, no gene assigned.
- CMP [mitochondrion] -> CMP [mitochondrial membrane]. CMP transport, mitochondrion-mitochondrial membrane, encoded by Q6CM21_KLULA.
- phosphate [mitochondrion] -> phosphate [mitochondrial membrane]. phosphate transport, mitochondrion-mitochondrial membrane, encoded by Q6CV65_KLULA.
- diphosphate [mitochondrion] -> diphosphate [mitochondrial membrane]. diphosphate transport, mitochondrion-mitochondrial membrane, no gene assigned.
- ATP + H2O -> ADP + H+ + phosphate in the cytoplasm. non-growth associated maintenance reaction, no gene assigned.
- phytosphingosine [endoplasmic reticulum] -> 0.317513 long-chain base backbone [endoplasmic reticulum] + 0.284483 C18:0 chain [cytoplasm]. phytosphingosine [endoplasmic reticulum] SLIME rxn, no gene assigned. NOTES: pseudo-reaction part of the SLIMEr formalism (PR #112); units in mg/gDWh
- long-chain base backbone [endoplasmic reticulum] -> long-chain base backbone [cytoplasm]. long-chain base transport, no gene assigned. NOTES: pseudo-reaction part of the SLIMEr formalism (PR #112); units in mg/gDWh
- 0.00808584 C16:0 chain + 0.0237302 C16:1 chain + 0.00226632 C18:0 chain + 0.00870664 C18:1 chain -> lipid chain in the cytoplasm. lipid chain pseudoreaction, no gene assigned. NOTES: pseudo-reaction part of the SLIMEr formalism (PR #112); units in mg/gDWh
- lipid backbone + lipid chain -> lipid in the cytoplasm. lipid pseudoreaction - merge, no gene assigned. NOTES: pseudo-reaction part of the SLIMEr formalism (PR #112); units in mg/gDWh
- phytosphingosine 1-phosphate [endoplasmic reticulum] -> 0.397493 long-chain base phosphate backbone [endoplasmic reticulum] + 0.284483 C18:0 chain [cytoplasm]. phytosphingosine 1-phosphate [endoplasmic reticulum] SLIME rxn, no gene assigned. NOTES: pseudo-reaction part of the SLIMEr formalism (PR #112); units in mg/gDWh
- long-chain base phosphate backbone [endoplasmic reticulum] -> long-chain base phosphate backbone [cytoplasm]. long-chain base phosphate transport, no gene assigned. NOTES: pseudo-reaction part of the SLIMEr formalism (PR #112); units in mg/gDWh
- sphinganine [endoplasmic reticulum] -> 0.302521 long-chain base backbone [endoplasmic reticulum] + 0.284483 C18:0 chain [cytoplasm]. sphinganine [endoplasmic reticulum] SLIME rxn, no gene assigned. NOTES: pseudo-reaction part of the SLIMEr formalism (PR #112); units in mg/gDWh
- sphinganine 1-phosphate [endoplasmic reticulum] -> 0.380485 long-chain base phosphate backbone [endoplasmic reticulum] + 0.284483 C18:0 chain [cytoplasm]. sphinganine 1-phosphate [endoplasmic reticulum] SLIME rxn, no gene assigned. NOTES: pseudo-reaction part of the SLIMEr formalism (PR #112); units in mg/gDWh
- phosphatidylglycerol (1-16:0, 2-16:1) [mitochondrial membrane] -> 0.720965 phosphatidylglycerol backbone [mitochondrial membrane] + 0.256429 C16:0 chain [cytoplasm] + 0.254413 C16:1 chain [cytoplasm]. phosphatidylglycerol (1-16:0, 2-16:1) [mitochondrial membrane] SLIME rxn, no gene assigned. NOTES: pseudo-reaction part of the SLIMEr formalism (PR #112); units in mg/gDWh
- phosphatidylglycerol backbone [mitochondrial membrane] -> phosphatidylglycerol backbone [cytoplasm]. phosphatidylglycerol transport, no gene assigned. NOTES: pseudo-reaction part of the SLIMEr formalism (PR #112); units in mg/gDWh
- phosphatidylglycerol (1-16:1, 2-16:1) [mitochondrial membrane] -> 0.71895 phosphatidylglycerol backbone [mitochondrial membrane] + 0.508826 C16:1 chain [cytoplasm]. phosphatidylglycerol (1-16:1, 2-16:1) [mitochondrial membrane] SLIME rxn, no gene assigned. NOTES: pseudo-reaction part of the SLIMEr formalism (PR #112); units in mg/gDWh
- phosphatidylglycerol (1-18:0, 2-16:1) [mitochondrial membrane] -> 0.749019 phosphatidylglycerol backbone [mitochondrial membrane] + 0.254413 C16:1 chain [cytoplasm] + 0.284483 C18:0 chain [cytoplasm]. phosphatidylglycerol (1-18:0, 2-16:1) [mitochondrial membrane] SLIME rxn, no gene assigned. NOTES: pseudo-reaction part of the SLIMEr formalism (PR #112); units in mg/gDWh
- phosphatidylglycerol (1-18:1, 2-16:1) [mitochondrial membrane] -> 0.747003 phosphatidylglycerol backbone [mitochondrial membrane] + 0.254413 C16:1 chain [cytoplasm] + 0.282467 C18:1 chain [cytoplasm]. phosphatidylglycerol (1-18:1, 2-16:1) [mitochondrial membrane] SLIME rxn, no gene assigned. NOTES: pseudo-reaction part of the SLIMEr formalism (PR #112); units in mg/gDWh
- phosphatidylglycerol (1-16:0, 2-18:1) [mitochondrial membrane] -> 0.749019 phosphatidylglycerol backbone [mitochondrial membrane] + 0.256429 C16:0 chain [cytoplasm] + 0.282467 C18:1 chain [cytoplasm]. phosphatidylglycerol (1-16:0, 2-18:1) [mitochondrial membrane] SLIME rxn, no gene assigned. NOTES: pseudo-reaction part of the SLIMEr formalism (PR #112); units in mg/gDWh
- phosphatidylglycerol (1-16:1, 2-18:1) [mitochondrial membrane] -> 0.747003 phosphatidylglycerol backbone [mitochondrial membrane] + 0.254413 C16:1 chain [cytoplasm] + 0.282467 C18:1 chain [cytoplasm]. phosphatidylglycerol (1-16:1, 2-18:1) [mitochondrial membrane] SLIME rxn, no gene assigned. NOTES: pseudo-reaction part of the SLIMEr formalism (PR #112); units in mg/gDWh
- cardiolipin (1-16:0, 2-16:1, 3-16:0, 4-16:1) [mitochondrial membrane] -> 1.35185 cardiolipin backbone [mitochondrial membrane] + 0.512858 C16:0 chain [cytoplasm] + 0.508826 C16:1 chain [cytoplasm]. cardiolipin (1-16:0, 2-16:1, 3-16:0, 4-16:1) [mitochondrial membrane] SLIME rxn, no gene assigned. NOTES: pseudo-reaction part of the SLIMEr formalism (PR #112); units in mg/gDWh
- cardiolipin backbone [mitochondrial membrane] -> cardiolipin backbone [cytoplasm]. cardiolipin transport, no gene assigned. NOTES: pseudo-reaction part of the SLIMEr formalism (PR #112); units in mg/gDWh
- cardiolipin (1-16:0, 2-16:1, 3-16:1, 4-16:1) [mitochondrial membrane] -> 1.34782 cardiolipin backbone [mitochondrial membrane] + 0.256429 C16:0 chain [cytoplasm] + 0.763239 C16:1 chain [cytoplasm]. cardiolipin (1-16:0, 2-16:1, 3-16:1, 4-16:1) [mitochondrial membrane] SLIME rxn, no gene assigned. NOTES: pseudo-reaction part of the SLIMEr formalism (PR #112); units in mg/gDWh
- cardiolipin (1-16:0, 2-16:1, 3-18:0, 4-16:1) [mitochondrial membrane] -> 1.37991 cardiolipin backbone [mitochondrial membrane] + 0.256429 C16:0 chain [cytoplasm] + 0.508826 C16:1 chain [cytoplasm] + 0.284483 C18:0 chain [cytoplasm]. cardiolipin (1-16:0, 2-16:1, 3-18:0, 4-16:1) [mitochondrial membrane] SLIME rxn, no gene assigned. NOTES: pseudo-reaction part of the SLIMEr formalism (PR #112); units in mg/gDWh
- cardiolipin (1-16:0, 2-16:1, 3-18:1, 4-16:1) [mitochondrial membrane] -> 1.37587 cardiolipin backbone [mitochondrial membrane] + 0.256429 C16:0 chain [cytoplasm] + 0.508826 C16:1 chain [cytoplasm] + 0.282467 C18:1 chain [cytoplasm]. cardiolipin (1-16:0, 2-16:1, 3-18:1, 4-16:1) [mitochondrial membrane] SLIME rxn, no gene assigned. NOTES: pseudo-reaction part of the SLIMEr formalism (PR #112); units in mg/gDWh
- cardiolipin (1-16:0, 2-16:1, 3-16:0, 4-18:1) [mitochondrial membrane] -> 1.37991 cardiolipin backbone [mitochondrial membrane] + 0.512858 C16:0 chain [cytoplasm] + 0.254413 C16:1 chain [cytoplasm] + 0.282467 C18:1 chain [cytoplasm]. cardiolipin (1-16:0, 2-16:1, 3-16:0, 4-18:1) [mitochondrial membrane] SLIME rxn, no gene assigned. NOTES: pseudo-reaction part of the SLIMEr formalism (PR #112); units in mg/gDWh
- cardiolipin (1-16:0, 2-16:1, 3-16:1, 4-18:1) [mitochondrial membrane] -> 1.37587 cardiolipin backbone [mitochondrial membrane] + 0.256429 C16:0 chain [cytoplasm] + 0.508826 C16:1 chain [cytoplasm] + 0.282467 C18:1 chain [cytoplasm]. cardiolipin (1-16:0, 2-16:1, 3-16:1, 4-18:1) [mitochondrial membrane] SLIME rxn, no gene assigned. NOTES: pseudo-reaction part of the SLIMEr formalism (PR #112); units in mg/gDWh
- cardiolipin (1-16:1, 2-16:1, 3-16:0, 4-16:1) [mitochondrial membrane] -> 1.34984 cardiolipin backbone [mitochondrial membrane] + 0.256429 C16:0 chain [cytoplasm] + 0.763239 C16:1 chain [cytoplasm]. cardiolipin (1-16:1, 2-16:1, 3-16:0, 4-16:1) [mitochondrial membrane] SLIME rxn, no gene assigned. NOTES: pseudo-reaction part of the SLIMEr formalism (PR #112); units in mg/gDWh
- cardiolipin (1-16:1, 2-16:1, 3-16:1, 4-16:1) [mitochondrial membrane] -> 1.3458 cardiolipin backbone [mitochondrial membrane] + 1.01765 C16:1 chain [cytoplasm]. cardiolipin (1-16:1, 2-16:1, 3-16:1, 4-16:1) [mitochondrial membrane] SLIME rxn, no gene assigned. NOTES: pseudo-reaction part of the SLIMEr formalism (PR #112); units in mg/gDWh
- cardiolipin (1-16:1, 2-16:1, 3-18:0, 4-16:1) [mitochondrial membrane] -> 1.37789 cardiolipin backbone [mitochondrial membrane] + 0.763239 C16:1 chain [cytoplasm] + 0.284483 C18:0 chain [cytoplasm]. cardiolipin (1-16:1, 2-16:1, 3-18:0, 4-16:1) [mitochondrial membrane] SLIME rxn, no gene assigned. NOTES: pseudo-reaction part of the SLIMEr formalism (PR #112); units in mg/gDWh
- cardiolipin (1-16:1, 2-16:1, 3-18:1, 4-16:1) [mitochondrial membrane] -> 1.37386 cardiolipin backbone [mitochondrial membrane] + 0.763239 C16:1 chain [cytoplasm] + 0.282467 C18:1 chain [cytoplasm]. cardiolipin (1-16:1, 2-16:1, 3-18:1, 4-16:1) [mitochondrial membrane] SLIME rxn, no gene assigned. NOTES: pseudo-reaction part of the SLIMEr formalism (PR #112); units in mg/gDWh
- cardiolipin (1-16:1, 2-16:1, 3-16:0, 4-18:1) [mitochondrial membrane] -> 1.37789 cardiolipin backbone [mitochondrial membrane] + 0.256429 C16:0 chain [cytoplasm] + 0.508826 C16:1 chain [cytoplasm] + 0.282467 C18:1 chain [cytoplasm]. cardiolipin (1-16:1, 2-16:1, 3-16:0, 4-18:1) [mitochondrial membrane] SLIME rxn, no gene assigned. NOTES: pseudo-reaction part of the SLIMEr formalism (PR #112); units in mg/gDWh
- cardiolipin (1-16:1, 2-16:1, 3-16:1, 4-18:1) [mitochondrial membrane] -> 1.37386 cardiolipin backbone [mitochondrial membrane] + 0.763239 C16:1 chain [cytoplasm] + 0.282467 C18:1 chain [cytoplasm]. cardiolipin (1-16:1, 2-16:1, 3-16:1, 4-18:1) [mitochondrial membrane] SLIME rxn, no gene assigned. NOTES: pseudo-reaction part of the SLIMEr formalism (PR #112); units in mg/gDWh
- cardiolipin (1-18:0, 2-16:1, 3-16:0, 4-16:1) [mitochondrial membrane] -> 1.37991 cardiolipin backbone [mitochondrial membrane] + 0.256429 C16:0 chain [cytoplasm] + 0.508826 C16:1 chain [cytoplasm] + 0.284483 C18:0 chain [cytoplasm]. cardiolipin (1-18:0, 2-16:1, 3-16:0, 4-16:1) [mitochondrial membrane] SLIME rxn, no gene assigned. NOTES: pseudo-reaction part of the SLIMEr formalism (PR #112); units in mg/gDWh
- cardiolipin (1-18:0, 2-16:1, 3-16:1, 4-16:1) [mitochondrial membrane] -> 1.37587 cardiolipin backbone [mitochondrial membrane] + 0.763239 C16:1 chain [cytoplasm] + 0.284483 C18:0 chain [cytoplasm]. cardiolipin (1-18:0, 2-16:1, 3-16:1, 4-16:1) [mitochondrial membrane] SLIME rxn, no gene assigned. NOTES: pseudo-reaction part of the SLIMEr formalism (PR #112); units in mg/gDWh
- cardiolipin (1-18:0, 2-16:1, 3-18:0, 4-16:1) [mitochondrial membrane] -> 1.40796 cardiolipin backbone [mitochondrial membrane] + 0.508826 C16:1 chain [cytoplasm] + 0.568965 C18:0 chain [cytoplasm]. cardiolipin (1-18:0, 2-16:1, 3-18:0, 4-16:1) [mitochondrial membrane] SLIME rxn, no gene assigned. NOTES: pseudo-reaction part of the SLIMEr formalism (PR #112); units in mg/gDWh
- cardiolipin (1-18:0, 2-16:1, 3-18:1, 4-16:1) [mitochondrial membrane] -> 1.40393 cardiolipin backbone [mitochondrial membrane] + 0.508826 C16:1 chain [cytoplasm] + 0.284483 C18:0 chain [cytoplasm] + 0.282467 C18:1 chain [cytoplasm]. cardiolipin (1-18:0, 2-16:1, 3-18:1, 4-16:1) [mitochondrial membrane] SLIME rxn, no gene assigned. NOTES: pseudo-reaction part of the SLIMEr formalism (PR #112); units in mg/gDWh